Purine nucleoside salvage in Flavobacterium micromati

Class: Purine metabolism. Proteins placed by automatic annotation (unreviewed entries).

Other members. Genes: SAMN05444372_102208 (A0A1M5GYH4)
